EMBL GEMs Tetrasphaera japonica T1 X7: Starch and sucrose metabolism
Organism: Tetrasphaera japonica T1 X7
4 reactions and 6 genes.
The model file names no subsystems; reactions are grouped by the subsystem or pathway that their identifiers have in BiGG, VMH, KEGG or MetaCyc, so a group may be only a fragment of its pathway.

1. Beta-glucosidase (BGLA), EC 3.2.1.74
   H2O + Cellobiose => 2 D-Glucose  (cytosol)
   Genes: WP_048550039.1 or WP_048556041.1

2. Beta-fructofuranosidase (FFSD1r)
   H2O + Alpha,alpha'-Trehalose 6-phosphate => D-Fructose + D-Glucose 6-phosphate  (cytosol)
   Genes: WP_048554850.1

3. Alpha glucosidase (MALT), EC 3.2.1.20
   H2O + Maltose => 2 D-Glucose  (cytosol)
   Genes: WP_083454610.1 or WP_083454893.1

4. Maltose phosphorylase (MPL), EC 2.4.1.8
   Maltose + Phosphate => D-Glucose + Beta D Glucose 1 phosphate  (cytosol)
   Genes: WP_048551310.1